L-methionine biosynthesis via de novo pathway in Alternaria alternata

Class: Amino-acid biosynthesis. Proteins placed by automatic annotation (unreviewed entries).

Sub-pathway: L-homoserine from L-aspartate
Step 2 of 3: aspartate-semialdehyde dehydrogenase (EC 1.2.1.11). Genes: CC77DRAFT_1045611 (A0A177E499)
  L-aspartate 4-semialdehyde + phosphate + NADP(+) = 4-phospho-L-aspartate + NADPH + H(+) [RHEA:24284]
Step 3 of 3: homoserine dehydrogenase (EC 1.1.1.3). Genes: CC77DRAFT_1091826 (A0A177DWQ1)
  L-homoserine + NADP(+) = L-aspartate 4-semialdehyde + NADPH + H(+) [RHEA:15761]

Not placed at a step:
Other members. Genes: CC77DRAFT_948232 (A0A177D4N8)
